Protein biosynthesis > ribosome biogenesis > large ribosomal subunit (LSU) > LSU processome > pre-60S ribosomal subunit nuclear export > NOC export complexes > component NOC2
Physcomitrium patens, MapMan bin assignment (MapMan store resource 542)

Identifier: 17.1.2.2.2.1.2
Parent bin: Protein biosynthesis > ribosome biogenesis > large ribosomal subunit (LSU) > LSU processome > pre-60S ribosomal subunit nuclear export > NOC export complexes

Genes assigned to this bin (1):
- pp3c24_4150v3.1
